Carbohydrate-active enzymes of one genome, by CAZy family (locus or protein name [GenBank protein]).
Glycoside Hydrolases (GH) in 5 proteins; GlycosylTransferases (GT) in 18 proteins; Carbohydrate Esterases (CE) in 2 proteins; Carbohydrate-Binding Modules (CBM) in 4 proteins

GH3 (1): PJW08_11040 [WCC44288.1]
GH5 (1): PJW08_08625 [WCC45934.1]
GH23+CBM50+CBM50 (1): PJW08_14905 [WCC44824.1]
GH73+CBM50 (1): PJW08_12620 [WCC44508.1]
GH108 (1): PJW08_10150 [WCC44141.1]
GT1 (1): PJW08_09825 (fragment) [WCC44095.1]
GT2 (3): PJW08_05950 [WCC45587.1]; PJW08_09065 [WCC43957.1]; PJW08_08610 [WCC43891.1]
GT4 (6): PJW08_05900 (fragment) [WCC45580.1]; PJW08_03565 (fragment) [WCC45884.1]; PJW08_06990 (BshA) [WCC45752.1]; PJW08_03560 (fragment) [WCC45253.1]; PJW08_05895 (fragment) [WCC45579.1]; PJW08_10965 (fragment) [WCC45944.1]
GT5 (1): PJW08_13955 (fragment) [WCC44682.1]
GT19 (1): PJW08_12995 (LpxB) [WCC44557.1]
GT28 (1): PJW08_02380 (MurG) [WCC45097.1]
GT51 (1): PJW08_07165 (PbpC) [WCC45777.1]
GT119 (1): PJW08_13195 (RodA) [WCC44585.1]
GTnc (3): PJW08_10960 [WCC44278.1]; PJW08_08630 [WCC43894.1]; PJW08_03555 [WCC45252.1]
CE11 (1): PJW08_06055 [WCC45601.1]
CE14 (1): PJW08_03960 (Bshb1) [WCC45304.1]
CBM50+CBM50 (2): PJW08_08235 [WCC43834.1]; PJW08_03600 [WCC45259.1]

The entry described above is Tenacibaculum finnmarkense 17-2576-1.